L-methionine biosynthesis via salvage pathway in Streptomyces odorifer

Class: Amino-acid biosynthesis. Proteins placed by automatic annotation (unreviewed entries).

Sub-pathway: L-methionine from S-methyl-5-thio-alpha-D-ribose 1-phosphate
Step 1 of 6: S-methyl-5-thioribose-1-phosphate isomerase (EC 5.3.1.23). Genes: mtnA (G6W59_23035, A0A7Y6CCR8)
  5-(methylsulfanyl)-alpha-D-ribose 1-phosphate = 5-(methylsulfanyl)-D-ribulose 1-phosphate [RHEA:19989]
